Organism: Roseinatronobacter thiooxidans. Proteins placed by automatic annotation (unreviewed entries).

Sub-pathway: D-glyceraldehyde 3-phosphate and glycerone phosphate from D-glucose
Step 2 of 4: glucose-6-phosphate isomerase (EC 5.3.1.9). Genes: pgi (LY56_00292, A0A2W7QI40)
  alpha-D-glucose 6-phosphate = beta-D-fructose 6-phosphate [RHEA:11816]

Sub-pathway: D-glyceraldehyde 3-phosphate from glycerone phosphate
Step 1 of 1: triose-phosphate isomerase (EC 5.3.1.1). Genes: tpiA (LY56_02036, A0A2W7Q212)
  D-glyceraldehyde 3-phosphate = dihydroxyacetone phosphate [RHEA:18585]

Sub-pathway: pyruvate from D-glyceraldehyde 3-phosphate
Step 2 of 5: phosphoglycerate kinase (EC 2.7.2.3). Genes: pgk (LY56_00109, A0A2W7QIL3)
  (2R)-3-phosphoglycerate + ATP = (2R)-3-phospho-glyceroyl phosphate + ADP [RHEA:14801]
Step 3 of 5: phosphoglycerate mutase (2,3-diphosphoglycerate-dependent) (EC 5.4.2.11); phosphoglycerate mutase (2,3-diphosphoglycerate-independent) (EC 5.4.2.12). Genes: gpmI (LY56_02231, A0A2W7Q7W5)
  (2R)-2-phosphoglycerate = (2R)-3-phosphoglycerate [RHEA:15901]
Step 4 of 5: phosphopyruvate hydratase (EC 4.2.1.11). Genes: eno (LY56_01962, A0A2W7QDR5)
  (2R)-2-phosphoglycerate = phosphoenolpyruvate + H2O [RHEA:10164]
Step 5 of 5: pyruvate kinase (EC 2.7.1.40). Genes: LY56_01364 (A0A2W7QCA6)
  pyruvate + ATP = phosphoenolpyruvate + ADP + H(+) [RHEA:18157]

Pathway: glycolysis (carbohydrate degradation) in Roseinatronobacter thiooxidans.
